Neurexins and neuroligins

Organism: Drosophila melanogaster
Source: Reactome R-DME-6794361

Inferred computationally, by protein orthology, from the curated human pathway; names of forms and residue numbers follow that pathway's proteins.

Evidence (PubMed): 17275284, 21155806, 17299456, 23559421, 18923512, 22424845, 16337695

Parent pathway: Protein-protein interactions at synapses

Steps, following the curated links (steps without a link are placed after those that make their inputs):

Step 1: Protein 4.1 binds CASK
Reaction: Protein 4.1 + CASK -> CASK:Protein 4.1
Takes place in: cytosol
Where:
  Protein 4.1 = any of cora, yrt
  CASK:Protein 4.1 = complex of Protein 4.1, CASK
Evidence (PubMed): 11604393, 17219717
Followed by: step 3

Step 2: NRXNs bind NLGNs
Reaction: NLGN dimers + Nrx-1 -> NRXNs:NLGN dimers
Takes place in: plasma membrane
Where:
  NLGN dimers = any of NLGN1 dimer, NLGN2 dimer, NLGN3 dimer, NLGN4X dimer, NLGN4Y dimer
  NLGN1 dimer = complex of 2 Homologues of NLGN1
  Homologues of NLGN1 = any of Gli(46-863), NLGN1 (CG10339)
  NLGN2 dimer = complex of 2 Gli(15-835)
  NLGN3 dimer = complex of 2 Nlg3(38-848)
  NLGN4X dimer = complex of 2 Homologues of NLGN4X
  Homologues of NLGN4X = any of Gli(42-816), NLGN4X (CG10339)
  NLGN4Y dimer = complex of 2 Homologues of NLGN4Y
  Homologues of NLGN4Y = any of Gli(44-816), NLGN4Y (CG10339)
  NRXNs:NLGN dimers = complex of NLGN dimers, Nrx-1
Evidence (PubMed): 17897391, 8576240, 18923512, 18084303, 16242404, 9927700, 16337696, 18812509, 16846852, 7736595, 16624946, 21282647, 15540461, 18093521, 18093522, 7695896, 25378172, 22278667
Followed by: step 3

Step 3: NRXNs bind CASK:Protein 4.1
Reaction: NRXNs:NLGN dimers [plasma membrane] + CASK:Protein 4.1 [cytosol] -> NRXNs:NLGN dimers:CASK:Protein 4.1 [plasma membrane]
Where:
  NRXNs:NLGN dimers:CASK:Protein 4.1 = complex of NRXNs:NLGN dimers, CASK:Protein 4.1
Evidence (PubMed): 11604393, 9753324

Step 4: ABP1 binds SHANK proteins
Reaction: EndoB(1-430) [cytosol] + NRXNs:NLGN dimer:PSD-95:GKAP1-4:SHANK1,2,3 [plasma membrane] -> NRXNs:NLGN dimer:PSD-95:GKAP1-4:SHANK1,2,3:DBNL [cytosol]
Where:
  NRXNs:NLGN dimer:PSD-95:GKAP1-4:SHANK1,2,3 = complex of NRXNs:NLGN dimer:PSD-95:GKAP1-4, Prosap
  NRXNs:NLGN dimer:PSD-95:GKAP1-4 = complex of NRXNs:NLGN dimers:PSD-95 members, vlc
  NRXNs:NLGN dimers:PSD-95 members = complex of NRXNs:NLGN dimers, dlg1(1-870)
  NRXNs:NLGN dimer:PSD-95:GKAP1-4:SHANK1,2,3:DBNL = complex of EndoB(1-430), NRXNs:NLGN dimer:PSD-95:GKAP1-4:SHANK1,2,3
Evidence (PubMed): 18829961

Step 5: LRRTMs bind NRXNs
Reaction: Nrx-1 + LRRTMs -> NRXNs:LRRTMs
Takes place in: plasma membrane
Where:
  LRRTMs = any of Homologues of LRRTM1, Homologues of LRRTM2, Homologues of LRRTM3, Homologues of LRRTM4
  Homologues of LRRTM1 = any of Fili(35-522), lbk(35-522), ltl(35-522)
  Homologues of LRRTM2 = any of LRRTM2 (CG18095), LRRTM2 (CG32055)
  Homologues of LRRTM3 = any of Fili(31-581), lbk(31-581), ltl(31-581)
  Homologues of LRRTM4 = any of Fili(31-590), lbk(31-590), ltl(31-590)
  NRXNs:LRRTMs = complex of Nrx-1, LRRTMs
Evidence (PubMed): 20064388, 20519524, 20064387

Genes (16): CASK, CG10339, CG18095, CG32055, EndoB, Fili, Gli, Nlg3, Nrx-1, Prosap, cora, dlg1, lbk, ltl, vlc, yrt